Organism: Aspergillus brasiliensis CBS 101740. Proteins placed by automatic annotation (unreviewed entries).

Sub-pathway: protoheme from protoporphyrin-IX
Step 1 of 1: protoporphyrin ferrochelatase (EC 4.98.1.1). Genes: ASPBRDRAFT_46289 (A0A1L9UBC8)
  heme b + 2 H(+) = protoporphyrin IX + Fe(2+) [RHEA:22584]

Pathway: protoheme biosynthesis (porphyrin-containing compound metabolism) in Aspergillus brasiliensis CBS 101740.
